Pyrimidine salvage in Methanothermococcus okinawensis IH1

Genome GCF_000179575.2 (Euryarchaeota); 2 of 11 orthologous groups present.

- SsnA, Cytosine deaminase (COG0402; EC 3.5.4.1): METOK_RS02820 (WP_013866730.1, 437 aa), METOK_RS04575 (WP_013867052.1, 403 aa), METOK_RS04775 (WP_013867090.1, 424 aa)
- DeoA, Thymidine phosphorylase (COG0213; EC 2.4.2.4): METOK_RS06355 (WP_013867394.1, 504 aa)
Not found in this genome: Cdd (COG0295), Upp (COG0035), PyrR (COG2065), Udk (COG0572), NrdB (COG0208), NrdA (COG0209), Tdk (COG1435), Udp (COG2820), URH1 (COG1957)
